Protein pupylation in Mycolicibacterium hassiacum DSM 44199

Class: Protein modification. Proteins placed by automatic annotation (unreviewed entries).

Other members. Genes: pafA (C731_2540, K5BFV8)
